EMBL GEMs Legionella birminghamensis CDC 1407 AL 14: Anaplerotic Reactions
Organism: Legionella birminghamensis CDC 1407 AL 14
5 reactions and 7 genes.
The model file names no subsystems; reactions are grouped by the subsystem or pathway that their identifiers have in BiGG, VMH, KEGG or MetaCyc, so a group may be only a fragment of its pathway.

reaction | equation | compartment | EC | gene rule | PMID
ICL: Isocitrate lyase | Isocitrate → Glyoxylate + Succinate | cytosol | 4.1.3.1 | WP_058523719.1 | -
MALS: Malate synthase | Acetyl-CoA + Glyoxylate + H2O → CoA + H+ + L-Malate | cytosol | 2.3.3.9 | WP_058523720.1 | -
ME1: Malic enzyme (NAD) | L-Malate + NAD+ → CO2 + NADH + Pyruvate | cytosol | 1.1.1.39 | WP_058523615.1 or WP_058523696.1 | -
PPA: Inorganic diphosphatase | H2O + Diphosphate → H+ + 2 Phosphate | cytosol | 3.6.1.1 | WP_058522848.1 or WP_058522884.1 or WP_058524432.1 | -
PPA2: Inorganic triphosphatase | H2O + Inorganic triphosphate → H+ + Phosphate + Diphosphate | cytosol | 3.6.1.25 | WP_058522848.1 | -